Propanoate degradation in Hydrogenovibrio marinus

Class: Organic acid metabolism. Proteins placed by automatic annotation (unreviewed entries).

Member: aconitate hydratase (EC 4.2.1.3); 2-methylisocitrate dehydratase (EC 4.2.1.99). Genes: EI16_01865 (A0A066ZMN8)
  citrate = D-threo-isocitrate [RHEA:10336]
  (2S,3R)-3-hydroxybutane-1,2,3-tricarboxylate = 2-methyl-cis-aconitate + H2O [RHEA:17941]
